Organism: Salinicola socius. Proteins placed by automatic annotation (unreviewed entries).

Sub-pathway: L-ectoine from L-aspartate 4-semialdehyde
Step 1 of 3: diaminobutyrate--2-oxoglutarate transaminase (EC 2.6.1.76). Genes: BTW07_03265 (A0A1Q8SVP8)
  L-2,4-diaminobutanoate + 2-oxoglutarate = L-aspartate 4-semialdehyde + L-glutamate [RHEA:11160]
Step 2 of 3: diaminobutyrate acetyltransferase (EC 2.3.1.178). Genes: ectA (BTW07_03260, A0A1Q8SVQ9)
  L-2,4-diaminobutanoate + acetyl-CoA = (2S)-4-acetamido-2-aminobutanoate + CoA + H(+) [RHEA:16901]
Step 3 of 3: ectoine synthase (EC 4.2.1.108). Genes: ectC (BTW07_03270, A0A1Q8SVR5)
  (2S)-4-acetamido-2-aminobutanoate = L-ectoine + H2O [RHEA:17281]

Pathway: ectoine biosynthesis (amine and polyamine biosynthesis) in Salinicola socius.
